L-histidine biosynthesis in Bacillus mesophilus

Class: Amino-acid biosynthesis. Proteins placed by automatic annotation (unreviewed entries).

Sub-pathway: L-histidine from 5-phospho-alpha-D-ribose 1-diphosphate
Step 1 of 9: ATP phosphoribosyltransferase (EC 2.4.2.17). Genes: hisG (G4D63_10775, A0A6M0Q7B9)
  1-(5-phospho-beta-D-ribosyl)-ATP + diphosphate = 5-phospho-alpha-D-ribose 1-diphosphate + ATP [RHEA:18473]
Step 3 of 9: phosphoribosyl-AMP cyclohydrolase (EC 3.5.4.19); phosphoribosyl-ATP diphosphatase (EC 3.6.1.31). Genes: hisI (G4D63_10745, A0A6M0Q773)
  1-(5-phospho-beta-D-ribosyl)-5'-AMP + H2O = 1-(5-phospho-beta-D-ribosyl)-5-[(5-phospho-beta-D-ribosylamino)methylideneamino]imidazole-4-carboxamide [RHEA:20049]
  1-(5-phospho-beta-D-ribosyl)-ATP + H2O = 1-(5-phospho-beta-D-ribosyl)-5'-AMP + diphosphate + H(+) [RHEA:22828]
Step 4 of 9: 1-(5-phosphoribosyl)-5-[(5-phosphoribosylamino)methylideneamino]imidazole-4-carboxamide isomerase (EC 5.3.1.16). Genes: hisA (G4D63_10755, A0A6M0Q7D9)
  1-(5-phospho-beta-D-ribosyl)-5-[(5-phospho-beta-D-ribosylamino)methylideneamino]imidazole-4-carboxamide = 5-[(5-phospho-1-deoxy-D-ribulos-1-ylimino)methylamino]-1-(5-phospho-beta-D-ribosyl)imidazole-4-carboxamide [RHEA:15469]
Step 5 of 9: imidazole glycerol-phosphate synthase (EC 4.3.2.10). Genes: hisF (G4D63_10750, A0A6M0Q783)
  5-[(5-phospho-1-deoxy-D-ribulos-1-ylimino)methylamino]-1-(5-phospho-beta-D-ribosyl)imidazole-4-carboxamide + L-glutamine = D-erythro-1-(imidazol-4-yl)glycerol 3-phosphate + 5-amino-1-(5-phospho-beta-D-ribosyl)imidazole-4-carboxamide + L-glutamate + H(+) [RHEA:24793]
Step 5 of 9: imidazole glycerol-phosphate synthase (EC 4.3.2.10); glutaminase (EC 3.5.1.2). Genes: hisH (G4D63_10760, A0A6M0Q795)
  5-[(5-phospho-1-deoxy-D-ribulos-1-ylimino)methylamino]-1-(5-phospho-beta-D-ribosyl)imidazole-4-carboxamide + L-glutamine = D-erythro-1-(imidazol-4-yl)glycerol 3-phosphate + 5-amino-1-(5-phospho-beta-D-ribosyl)imidazole-4-carboxamide + L-glutamate + H(+) [RHEA:24793]
  L-glutamine + H2O = L-glutamate + NH4(+) [RHEA:15889]
Step 6 of 9: imidazoleglycerol-phosphate dehydratase (EC 4.2.1.19). Genes: hisB (G4D63_10765, A0A6M0Q798)
  D-erythro-1-(imidazol-4-yl)glycerol 3-phosphate = 3-(imidazol-4-yl)-2-oxopropyl phosphate + H2O [RHEA:11040]
Step 7 of 9: histidinol-phosphate transaminase (EC 2.6.1.9). Genes: hisC (G4D63_05625, A0A6M0Q4A1)
  L-histidinol phosphate + 2-oxoglutarate = 3-(imidazol-4-yl)-2-oxopropyl phosphate + L-glutamate [RHEA:23744]
Step 8 of 9: histidinol-phosphatase (EC 3.1.3.15). Genes: hisJ (G4D63_09225, A0A6M0QA37)
  L-histidinol phosphate + H2O = L-histidinol + phosphate [RHEA:14465]
Step 9 of 9: histidinol dehydrogenase (EC 1.1.1.23). Genes: hisD (G4D63_10770, A0A6M0Q770)
  L-histidinol + 2 NAD(+) + H2O = L-histidine + 2 NADH + 3 H(+) [RHEA:20641]

Not placed at a step:
Other members. Genes: hisZ (G4D63_10780, A0A6M0QB10)
